Organism: Cryobacterium serini. Proteins placed by automatic annotation (unreviewed entries).

Sub-pathway: L-serine from 3-phospho-D-glycerate
Step 1 of 3: phosphoglycerate dehydrogenase (EC 1.1.1.95); 2-oxoglutarate reductase (EC 1.1.1.399). Genes: E3T51_02200 (A0A4R9BTQ3)
  (2R)-3-phosphoglycerate + NAD(+) = 3-phosphooxypyruvate + NADH + H(+) [RHEA:12641]
  (R)-2-hydroxyglutarate + NAD(+) = 2-oxoglutarate + NADH + H(+) [RHEA:49612]
Step 2 of 3: phosphoserine transaminase (EC 2.6.1.52). Genes: E3T51_13680 (A0A4R9BMA4)
  O-phospho-L-serine + 2-oxoglutarate = 3-phosphooxypyruvate + L-glutamate [RHEA:14329]
  4-(phosphooxy)-L-threonine + 2-oxoglutarate = (R)-3-hydroxy-2-oxo-4-phosphooxybutanoate + L-glutamate [RHEA:16573]
Step 3 of 3: phosphoserine phosphatase (EC 3.1.3.3). Genes: serB (E3T51_07635, A0A4R9BQZ8)
  O-phospho-D-serine + H2O = D-serine + phosphate [RHEA:24873]
  O-phospho-L-serine + H2O = L-serine + phosphate [RHEA:21208]

Pathway: L-serine biosynthesis (amino-acid biosynthesis) in Cryobacterium serini.
